Gluconeogenesis in Coleophoma cylindrospora

Class: Carbohydrate biosynthesis. Proteins placed by automatic annotation (unreviewed entries).

Member: triose-phosphate isomerase (EC 5.3.1.1). Genes: BP6252_04198 (A0A3D8S0B8), BP6252_00617 (A0A3D8SQJ9)
  D-glyceraldehyde 3-phosphate = dihydroxyacetone phosphate [RHEA:18585]
Member: phosphoenolpyruvate carboxykinase (ATP) (EC 4.1.1.49). Genes: BP6252_06309 (A0A3D8RM84)
  oxaloacetate + ATP = phosphoenolpyruvate + ADP + CO2 [RHEA:18617]
Member: pyruvate carboxylase (EC 6.4.1.1). Genes: BP6252_09231 (A0A3D8R1D2)
  hydrogencarbonate + pyruvate + ATP = oxaloacetate + ADP + phosphate + H(+) [RHEA:20844]
